Fatty acid beta-oxidation in Oryza sativa Indica Group

Class: Lipid metabolism. Proteins placed by automatic annotation (unreviewed entries).

Member: enoyl-CoA hydratase (EC 4.2.1.17); 3-hydroxybutyryl-CoA epimerase (EC 5.1.2.3); Delta(3)-Delta(2)-enoyl-CoA isomerase (EC 5.3.3.8). Genes: OsI_01815 (B8A7J7), OsI_06722 (B8AFN7), OsI_19644 (B8AXE1), OsI_38843 (B8BMN0)
  a (3S)-3-hydroxyacyl-CoA = a (2E)-enoyl-CoA + H2O [RHEA:16105]
  a 4-saturated-(3S)-3-hydroxyacyl-CoA = a (3E)-enoyl-CoA + H2O [RHEA:20724]
  (3S)-3-hydroxybutanoyl-CoA = (3R)-3-hydroxybutanoyl-CoA [RHEA:21760]
  a (3E)-enoyl-CoA = a 4-saturated (2E)-enoyl-CoA [RHEA:45228]
  a (3Z)-enoyl-CoA = a 4-saturated (2E)-enoyl-CoA [RHEA:45900]
Member: long-chain-acyl-CoA dehydrogenase (EC 1.3.8.8); medium-chain acyl-CoA dehydrogenase (EC 1.3.8.7). Genes: OsI_05939 (A2X159)
  a long-chain 2,3-saturated fatty acyl-CoA + oxidized [electron-transfer flavoprotein] + H(+) = a long-chain (2E)-enoyl-CoA + reduced [electron-transfer flavoprotein] [RHEA:17721]
  a medium-chain 2,3-saturated fatty acyl-CoA + oxidized [electron-transfer flavoprotein] + H(+) = a medium-chain (2E)-enoyl-CoA + reduced [electron-transfer flavoprotein] [RHEA:14477]
Other members. Genes: OsI_05000 (A2WYJ8), A6N1V0
